Dimethylallyl diphosphate biosynthesis in Mycolicibacterium bacteremicum

Class: Isoprenoid biosynthesis. Proteins placed by automatic annotation (unreviewed entries).

Sub-pathway: dimethylallyl diphosphate from (2E)-4-hydroxy-3-methylbutenyl diphosphate
Step 1 of 1: 4-hydroxy-3-methylbut-2-enyl diphosphate reductase (EC 1.17.7.4). Genes: ispH (BST17_17070, A0A1W9YUY0)
  isopentenyl diphosphate + 2 oxidized [2Fe-2S]-[ferredoxin] + H2O = (2E)-4-hydroxy-3-methylbut-2-enyl diphosphate + 2 reduced [2Fe-2S]-[ferredoxin] + 2 H(+) [RHEA:24488]
  dimethylallyl diphosphate + 2 oxidized [2Fe-2S]-[ferredoxin] + H2O = (2E)-4-hydroxy-3-methylbut-2-enyl diphosphate + 2 reduced [2Fe-2S]-[ferredoxin] + 2 H(+) [RHEA:24825]

Sub-pathway: dimethylallyl diphosphate from isopentenyl diphosphate
Step 1 of 1: isopentenyl-diphosphate Delta-isomerase (EC 5.3.3.2). Genes: idi (BST17_12025, A0A1W9YXT1)
  isopentenyl diphosphate = dimethylallyl diphosphate [RHEA:23284]
